A KEGG organism pathway
Organism: Rhincodon typus (whale shark) (Eukaryotes > Animals > other Vertebrates > Cartilaginous fishes)
Projected from a reference pathway through KEGG orthologs, so not all of it need apply to this organism.

Reaction sequence 1
(1) N-Acylsphingosine => Galactosylceramide. UDP-alpha-D-galactose + N-Acylsphingosine <=> UDP + Galactosylceramide (R01500, EC 2.4.1.47). Catalysed by ceramide galactosyltransferase: 109916958, ugt8 (125483505).
(2) Galactosylceramide => Sulfatide. 3'-Phosphoadenylyl sulfate + Galactosylceramide <=> Adenosine 3',5'-bisphosphate + Sulfatide (R04017, EC 2.8.2.11). Catalysed by galactosylceramide sulfotransferase: gal3st1a (109913086).
(3) New starting compound: 1-Alkyl-2-acylglycerol => Galactosyl-1-alkyl-2-acylglycerol. 1-Alkyl-2-acylglycerol + UDP-alpha-D-galactose <=> Galactosyl-1-alkyl-2-acylglycerol + UDP (R10804, EC 2.4.1.47). Catalysed by ceramide galactosyltransferase: 109916958, ugt8.
(4) Galactosyl-1-alkyl-2-acylglycerol => Seminolipid. 3'-Phosphoadenylyl sulfate + Galactosyl-1-alkyl-2-acylglycerol <=> Adenosine 3',5'-bisphosphate + Seminolipid (R10805, EC 2.8.2.11). Catalysed by galactosylceramide sulfotransferase: gal3st1a.

Further reactions
  1-(1-Alkenyl)-sn-glycero-3-phosphocholine => sn-Glycero-3-phosphocholine. 1-(1-Alkenyl)-sn-glycero-3-phosphocholine + H2O <=> Aldehyde + sn-Glycero-3-phosphocholine (R02745, EC 3.3.2.2). Catalysed by alkenylglycerophosphocholine hydrolase: 109921097, 125487191.
  sn-Glycero-3-phosphoethanolamine => 1-(1-Alkenyl)-sn-glycero-3-phosphoethanolamine. 1-(1-Alkenyl)-sn-glycero-3-phosphoethanolamine + H2O <=> Aldehyde + sn-Glycero-3-phosphoethanolamine (R03415, EC 3.3.2.2). Catalysed by alkenylglycerophosphocholine hydrolase: 109921097, 125487191.
  O-1-Alk-1-enyl-2-acyl-sn-glycero-3-phosphoethanolamine => 1-(1-Alkenyl)-sn-glycero-3-phosphoethanolamine. O-1-Alk-1-enyl-2-acyl-sn-glycero-3-phosphoethanolamine + H2O <=> 1-(1-Alkenyl)-sn-glycero-3-phosphoethanolamine + Carboxylate (R07379, EC 3.1.1.4). Catalysed by secretory phospholipase A2: 109912508, 109914765, 109915753, proca1 (109917851), pla2g10 (109922934), pla2g12b (109936851), 125485219, pla2g1b (125485961); phospholipase B1, membrane-associated: plb1 (109913627); cytosolic phospholipase A2: pla2g4aa (109933766); calcium-independent phospholipase A2: pla2g6 (109918295).
  1-(1-Alkenyl)-sn-glycero-3-phosphoethanolamine => 1-(1-Alkenyl)-sn-glycero-3-phosphate. 1-(1-Alkenyl)-sn-glycero-3-phosphoethanolamine + H2O <=> 1-(1-Alkenyl)-sn-glycero-3-phosphate + Ethanolamine (R07388, EC 3.1.4.39). Catalysed by ectonucleotide pyrophosphatase/phosphodiesterase family member 2: enpp2 (109917972); lysophospholipase D: gdpd1 (109929389).
  O-1-Alk-1-enyl-2-acyl-sn-glycero-3-phosphoethanolamine <=> 1-Alkenyl-2-acylglycerol. O-1-Alk-1-enyl-2-acyl-sn-glycero-3-phosphoethanolamine + CMP <=> 1-Alkenyl-2-acylglycerol + CDP-ethanolamine (R07384, EC 2.7.8.1). Catalysed by ethanolaminephosphotransferase: selenoi (109913213); choline/ethanolamine phosphotransferase: 109937061.
  O-1-Alk-1-enyl-2-acyl-sn-glycero-3-phosphoethanolamine => 2-Acyl-1-(1-alkenyl)-sn-glycero-3-phosphate. O-1-Alk-1-enyl-2-acyl-sn-glycero-3-phosphoethanolamine + H2O <=> 2-Acyl-1-(1-alkenyl)-sn-glycero-3-phosphate + Ethanolamine (R07385, EC 3.1.4.4). Catalysed by phospholipase D1/2: 109920481, 109936146; phospholipase D3/4: pld3 (109917039), 109934649.
  1-Alkyl-2-acetyl-sn-glycerol => 2-Acetyl-1-alkyl-sn-glycero-3-phosphocholine. CDP-choline + 1-Alkyl-2-acetyl-sn-glycerol <=> CMP + 2-Acetyl-1-alkyl-sn-glycero-3-phosphocholine (R04321, EC 2.7.8.2). Catalysed by diacylglycerol cholinephosphotransferase: 109924640; choline/ethanolamine phosphotransferase: 109937061.
  2-Acetyl-1-alkyl-sn-glycero-3-phosphocholine => 1-Organyl-2-lyso-sn-glycero-3-phosphocholine. 2-Acetyl-1-alkyl-sn-glycero-3-phosphocholine + H2O <=> 1-Organyl-2-lyso-sn-glycero-3-phosphocholine + Acetate (R04452, EC 3.1.1.47). Catalysed by platelet-activating factor acetylhydrolase: pla2g7 (109918892), 109934891; platelet-activating factor acetylhydrolase IB subunit alpha: 109919258; platelet-activating factor acetylhydrolase IB subunit beta/gamma: pafah1b3 (109926134), pafah1b2 (109932897).
  1-Organyl-2-lyso-sn-glycero-3-phosphocholine => 2-Acetyl-1-alkyl-sn-glycero-3-phosphocholine. Acetyl-CoA + 1-Organyl-2-lyso-sn-glycero-3-phosphocholine <=> CoA + 2-Acetyl-1-alkyl-sn-glycero-3-phosphocholine (R03437, EC 2.3.1.67). Catalysed by lysophosphatidylcholine acyltransferase / lyso-PAF acetyltransferase: 109920816, lpcat2 (109921945).
  1-Organyl-2-lyso-sn-glycero-3-phosphocholine => 1-Radyl-2-acyl-sn-glycero-3-phosphocholine. Acyl-CoA + 1-Organyl-2-lyso-sn-glycero-3-phosphocholine <=> CoA + 1-Radyl-2-acyl-sn-glycero-3-phosphocholine (R03438, EC 2.3.1.23). Catalysed by lysophosphatidylcholine acyltransferase / lyso-PAF acetyltransferase: 109920816, lpcat2.
  1-Radyl-2-acyl-sn-glycero-3-phosphocholine => 1-Organyl-2-lyso-sn-glycero-3-phosphocholine. 1-Radyl-2-acyl-sn-glycero-3-phosphocholine + H2O <=> 1-Organyl-2-lyso-sn-glycero-3-phosphocholine + Carboxylate (R07387, EC 3.1.1.4). Catalysed by secretory phospholipase A2: 109912508, 109914765, 109915753, proca1, pla2g10, pla2g12b, 125485219, pla2g1b; phospholipase B1, membrane-associated: plb1; cytosolic phospholipase A2: pla2g4aa; calcium-independent phospholipase A2: pla2g6.
  2-Acyl-1-alkyl-sn-glycero-3-phosphate => 1-Alkyl-2-acylglycerol. 2-Acyl-1-alkyl-sn-glycero-3-phosphate + H2O <=> 1-Alkyl-2-acylglycerol + Orthophosphate (R04162, EC 3.1.3.4). Catalysed by phospholipid phosphatase: 109912577, plpp3 (109915284), plpp1a (109929413).
  1-Alkyl-2-acylglycerol => 1-Alkyl-2-acylglycerophosphoethanolamine. CDP-ethanolamine + 1-Alkyl-2-acylglycerol <=> CMP + 1-Alkyl-2-acylglycerophosphoethanolamine (R06364, EC 2.7.8.1). Catalysed by ethanolaminephosphotransferase: selenoi; choline/ethanolamine phosphotransferase: 109937061.
  1-Alkyl-2-acylglycerophosphoethanolamine => O-1-Alk-1-enyl-2-acyl-sn-glycero-3-phosphoethanolamine. 1-Alkyl-2-acylglycerophosphoethanolamine + 2 Ferrocytochrome b5 + Oxygen + 2 H+ <=> O-1-Alk-1-enyl-2-acyl-sn-glycero-3-phosphoethanolamine + 2 Ferricytochrome b5 + 2 H2O (R04571, EC 1.14.19.77). Catalysed by plasmanylethanolamine desaturase: peds1a (109928512).
  1-Alkyl-2-acylglycerol => 1-Radyl-2-acyl-sn-glycero-3-phosphocholine. 1-Alkyl-2-acylglycerol + CDP-choline <=> 1-Radyl-2-acyl-sn-glycero-3-phosphocholine + CMP (R07389, EC 2.7.8.2). Catalysed by diacylglycerol cholinephosphotransferase: 109924640; choline/ethanolamine phosphotransferase: 109937061.
  Acylglycerone phosphate => O-Alkylglycerone phosphate. Acylglycerone phosphate + Long-chain alcohol <=> O-Alkylglycerone phosphate + Long-chain acid anion (R04311, EC 2.5.1.26). Catalysed by alkyldihydroxyacetonephosphate synthase: agps (109932658).

This pathway is Ether lipid metabolism - Rhincodon typus (whale shark).
KEGG pathway rtp00565
Class: Metabolism > Lipid metabolism

Modules complete in this genome
  Sulfoglycolipids biosynthesis, ceramide/1-alkyl-2-acylglycerol => sulfatide/seminolipid (M00067)
